Organism: Listeria grandensis FSL F6-0971. Proteins placed by automatic annotation (unreviewed entries).

Sub-pathway: 1-deoxy-D-xylulose 5-phosphate from D-glyceraldehyde 3-phosphate and pyruvate
Step 1 of 1: 1-deoxy-D-xylulose-5-phosphate synthase (EC 2.2.1.7). Genes: dxs (PGRAN_03435, W7BPC7)
  D-glyceraldehyde 3-phosphate + pyruvate + H(+) = 1-deoxy-D-xylulose 5-phosphate + CO2 [RHEA:12605]

Pathway: 1-deoxy-D-xylulose 5-phosphate biosynthesis (metabolic intermediate biosynthesis) in Listeria grandensis FSL F6-0971.
